IMP biosynthesis via de novo pathway in Hydrogeniiclostridium mannosilyticum

Class: Purine metabolism. Proteins placed by automatic annotation (unreviewed entries).

Sub-pathway: N(1)-(5-phospho-D-ribosyl)glycinamide from 5-phospho-alpha-D-ribose 1-diphosphate
Step 1 of 2: amidophosphoribosyltransferase (EC 2.4.2.14). Genes: DPQ25_09890 (A0A328UAL3), purF (DPQ25_07385, A0A328UJW5)
  5-phospho-beta-D-ribosylamine + L-glutamate + diphosphate = 5-phospho-alpha-D-ribose 1-diphosphate + L-glutamine + H2O [RHEA:14905]
Step 2 of 2: phosphoribosylamine--glycine ligase (EC 6.3.4.13). Genes: purD (DPQ25_09370, A0A328UAG7)
  5-phospho-beta-D-ribosylamine + glycine + ATP = N(1)-(5-phospho-beta-D-ribosyl)glycinamide + ADP + phosphate + H(+) [RHEA:17453]

Sub-pathway: N(2)-formyl-N(1)-(5-phospho-D-ribosyl)glycinamide from N(1)-(5-phospho-D-ribosyl)glycinamide (10-formyl THF route)
Step 1 of 1: phosphoribosylglycinamide formyltransferase 1 (EC 2.1.2.2). Genes: purN (DPQ25_09355, A0A328UFR6)
  N(1)-(5-phospho-beta-D-ribosyl)glycinamide + (6R)-10-formyltetrahydrofolate = N(2)-formyl-N(1)-(5-phospho-beta-D-ribosyl)glycinamide + (6S)-5,6,7,8-tetrahydrofolate + H(+) [RHEA:15053]

Sub-pathway: 5-amino-1-(5-phospho-D-ribosyl)imidazole from N(2)-formyl-N(1)-(5-phospho-D-ribosyl)glycinamide
Step 2 of 2: phosphoribosylformylglycinamidine cyclo-ligase (EC 6.3.3.1). Genes: purM (DPQ25_09350, A0A328UHB9)
  2-formamido-N(1)-(5-O-phospho-beta-D-ribosyl)acetamidine + ATP = 5-amino-1-(5-phospho-beta-D-ribosyl)imidazole + ADP + phosphate + H(+) [RHEA:23032]

Sub-pathway: 5-amino-1-(5-phospho-D-ribosyl)imidazole-4-carboxylate from 5-amino-1-(5-phospho-D-ribosyl)imidazole (N5-CAIR route)
Step 2 of 2: 5-(carboxyamino)imidazole ribonucleotide mutase (EC 5.4.99.18). Genes: purE (DPQ25_09345, A0A328UEI6)
  5-carboxyamino-1-(5-phospho-D-ribosyl)imidazole + H(+) = 5-amino-1-(5-phospho-D-ribosyl)imidazole-4-carboxylate [RHEA:13193]

Sub-pathway: 5-amino-1-(5-phospho-D-ribosyl)imidazole-4-carboxamide from 5-amino-1-(5-phospho-D-ribosyl)imidazole-4-carboxylate
Step 1 of 2: phosphoribosylaminoimidazolesuccinocarboxamide synthase (EC 6.3.2.6). Genes: purC (DPQ25_10985, A0A328UEL2)
  5-amino-1-(5-phospho-D-ribosyl)imidazole-4-carboxylate + L-aspartate + ATP = (2S)-2-[5-amino-1-(5-phospho-beta-D-ribosyl)imidazole-4-carboxamido]succinate + ADP + phosphate + 2 H(+) [RHEA:22628]
Step 2 of 2: adenylosuccinate lyase (EC 4.3.2.2). Genes: DPQ25_10980 (A0A328UG93)
  (2S)-2-[5-amino-1-(5-phospho-beta-D-ribosyl)imidazole-4-carboxamido]succinate = 5-amino-1-(5-phospho-beta-D-ribosyl)imidazole-4-carboxamide + fumarate [RHEA:23920]
  N(6)-(1,2-dicarboxyethyl)-AMP = fumarate + AMP [RHEA:16853]
